# Phenylalanine metabolism - Luteipulveratus mongoliensis
KEGG pathway lmoi00360
Organism: Luteipulveratus mongoliensis (Prokaryotes > Bacteria > Actinomycetota > Luteipulveratus)
Genes are placed on KEGG's reference pathway by orthology. The organism may not use every step.
Class: Metabolism > Amino acid metabolism

Phenylacetate degradation, phenylaxetate => acetyl-CoA/succinyl-CoA (module M00878, partly present):
1) Phenylacetic acid => Phenylacetyl-CoA. ATP + Phenylacetic acid + CoA <=> AMP + Diphosphate + Phenylacetyl-CoA (R02539, EC 6.2.1.30). Catalysed by phenylacetate-CoA ligase: VV02_25305.
2) Phenylacetyl-CoA => 2-(1,2-Epoxy-1,2-dihydrophenyl)acetyl-CoA. Phenylacetyl-CoA + Oxygen + NADPH + H+ <=> 2-(1,2-Epoxy-1,2-dihydrophenyl)acetyl-CoA + H2O + NADP+ (R09838, EC 1.14.13.149). Catalysed by ring-1,2-phenylacetyl-CoA epoxidase subunit PaaA: VV02_18290; ring-1,2-phenylacetyl-CoA epoxidase subunit PaaB: paaB (VV02_18285); ring-1,2-phenylacetyl-CoA epoxidase subunit PaaC: VV02_18280; ring-1,2-phenylacetyl-CoA epoxidase subunit PaaD: VV02_18275; ring-1,2-phenylacetyl-CoA epoxidase subunit PaaE: VV02_18270.
3) 2-(1,2-Epoxy-1,2-dihydrophenyl)acetyl-CoA <=> 2-Oxepin-2(3H)-ylideneacetyl-CoA (R09837, EC 5.3.3.18). Catalysed by 2-(1,2-epoxy-1,2-dihydrophenyl)acetyl-CoA isomerase: VV02_20350.
4) 2-Oxepin-2(3H)-ylideneacetyl-CoA => 3-Oxo-5,6-dehydrosuberyl-CoA semialdehyde. Reaction R09836. No gene is listed for this step.
5) 3-Oxo-5,6-dehydrosuberyl-CoA semialdehyde => 3-Oxo-5,6-dehydrosuberyl-CoA. Reaction R09820. No gene is listed for this step.
6) 3-Oxo-5,6-dehydrosuberyl-CoA => 5-Carboxy-2-pentenoyl-CoA. 3-Oxo-5,6-dehydrosuberyl-CoA + CoA <=> 5-Carboxy-2-pentenoyl-CoA + Acetyl-CoA (R09839, EC 2.3.1.223). Catalysed by 2-(1,2-epoxy-1,2-dihydrophenyl)acetyl-CoA isomerase: VV02_20350.
7) 5-Carboxy-2-pentenoyl-CoA => (3S)-3-Hydroxyadipyl-CoA. 5-Carboxy-2-pentenoyl-CoA + H2O <=> (3S)-3-Hydroxyadipyl-CoA (R06942, EC 4.2.1.17). Catalysed by enoyl-CoA hydratase: VV02_19145.
8) (3S)-3-Hydroxyadipyl-CoA => 3-Oxoadipyl-CoA. (3S)-3-Hydroxyadipyl-CoA + NAD+ <=> 3-Oxoadipyl-CoA + NADH + H+ (R06941, EC 1.1.1.157). Catalysed by 3-hydroxybutyryl-CoA dehydrogenase: VV02_19415, VV02_25295.
9) 3-Oxoadipyl-CoA => Succinyl-CoA. Reaction R00829. No gene is listed for this step.

Further reactions:
- trans-Cinnamate => cis-3-(3-Carboxyethenyl)-3,5-cyclohexadiene-1,2-diol. trans-Cinnamate + Oxygen + NADH + H+ <=> cis-3-(3-Carboxyethenyl)-3,5-cyclohexadiene-1,2-diol + NAD+ (R06783, EC 1.14.12.19). Catalysed by 3-phenylpropionate/trans-cinnamate dioxygenase ferredoxin reductase component: VV02_12055; 3-phenylpropionate/trans-cinnamate dioxygenase ferredoxin component: VV02_14650.
- Phenylpropanoate => cis-3-(Carboxy-ethyl)-3,5-cyclo-hexadiene-1,2-diol. Phenylpropanoate + Oxygen + NADH + H+ <=> cis-3-(Carboxy-ethyl)-3,5-cyclo-hexadiene-1,2-diol + NAD+ (R06782, EC 1.14.12.19). Catalysed by 3-phenylpropionate/trans-cinnamate dioxygenase ferredoxin reductase component: VV02_12055; 3-phenylpropionate/trans-cinnamate dioxygenase ferredoxin component: VV02_14650.
- Phenylacetyl-CoA => Phenylacetic acid. Phenylacetyl-CoA + H2O <=> Phenylacetic acid + CoA (R09840, EC 3.1.2.-). Catalysed by acyl-CoA thioesterase: VV02_25300.
- Phenylpyruvate <=> L-Phenylalanine. L-Phenylalanine + 2-Oxoglutarate <=> Phenylpyruvate + L-Glutamate (R00694, EC 2.6.1.9). Catalysed by histidinol-phosphate aminotransferase: VV02_13505, VV02_25260.
- D-Phenylalanine => Phenylpyruvate. D-Phenylalanine + H2O + Quinone <=> Phenylpyruvate + Ammonia + Hydroquinone (R01374, EC 1.4.5.1). Catalysed by D-amino-acid dehydrogenase: VV02_06790, VV02_23655.
- Phenylpyruvate => 2-Hydroxyphenylacetate. Phenylpyruvate + Oxygen <=> 2-Hydroxyphenylacetate + CO2 (R01372, EC 1.13.11.27). Catalysed by 4-hydroxyphenylpyruvate dioxygenase: VV02_11250.
- 2-Phenylacetamide => Phenylacetic acid. 2-Phenylacetamide + H2O <=> Phenylacetic acid + Ammonia (R02540, EC 3.5.1.4). Catalysed by amidase: VV02_01150.
- L-Phenylalanine => 2-Phenylacetamide. L-Phenylalanine + Oxygen <=> 2-Phenylacetamide + CO2 (R00698, EC 1.11.1.21). Catalysed by catalase-peroxidase: VV02_02915.
- Phenethylamine <=> Phenylacetaldehyde. Phenethylamine + Oxygen + H2O <=> Phenylacetaldehyde + Ammonia + Hydrogen peroxide (R02613, EC 1.4.3.4). Catalysed by monoamine oxidase: VV02_18590.
